Alpha-ribazole biosynthesis in Streptomyces dioscori

Class: Nucleoside biosynthesis. Proteins placed by automatic annotation (unreviewed entries).

Sub-pathway: alpha-ribazole from 5,6-dimethylbenzimidazole
Step 1 of 2: nicotinate-nucleotide--dimethylbenzimidazole phosphoribosyltransferase (EC 2.4.2.21). Genes: cobT (C6Y14_28630, A0A2P8Q0S8)
  5,6-dimethylbenzimidazole + nicotinate beta-D-ribonucleotide = alpha-ribazole 5'-phosphate + nicotinate + H(+) [RHEA:11196]
